One subsystem of panAsp_v2_187_50_1385 (panAsp-GEM), a genome-scale metabolic model of Aspergillus oryzae: 5 reactions and 1 gene.

- 2-oxoglutarate + L-leucine <=> L-glutamate + 4-Methyl-2-oxopentanoate in the peroxisome. L-Leucine:2-oxoglutarate aminotransferase (EC 2.6.1.6, 2.6.1.42, 2.6.1.67), encoded by cluster_11293. Added from OtherAsp via addRxnsAndMets()
- 2-oxoglutarate + L-valine <=> L-glutamate + (R)-3-methyl-2-oxobutanoate in the peroxisome. L-Valine:2-oxoglutarate aminotransferase (EC 2.6.1.6, 2.6.1.42), encoded by cluster_11293. Added from OtherAsp via addRxnsAndMets()
- 2-oxoglutarate + L-isoleucine <=> L-glutamate + (S)-3-Methyl-2-oxopentanoic acid in the peroxisome. L-Isoleucine:2-oxoglutarate aminotransferase (EC 2.6.1.42), encoded by cluster_11293. Added from OtherAsp via addRxnsAndMets()
- L-Amino acid + 2-Oxo-5-methylthiopentanoic acid <=> 2-Oxo acid + Homomethionine in the peroxisome. homomethionine:2-oxo-acid aminotransferase (EC 2.6.1.-), encoded by cluster_11293. Added from OtherAsp via addRxnsAndMets()
- L-Amino acid + 2-Oxo-6-methylthiohexanoic acid <=> 2-Oxo acid + Dihomomethionine in the peroxisome. dihomomethionine:2-oxo-acid aminotransferase (EC 2.6.1.-), encoded by cluster_11293. Added from OtherAsp via addRxnsAndMets()

Subsystem: Glucosinolate biosynthesis